N(7)-methylguanine-tRNA biosynthesis in Rothia dentocariosa

Class: tRNA modification. Proteins placed by automatic annotation (unreviewed entries).

Member: tRNA (guanine(46)-N(7))-methyltransferase (EC 2.1.1.33). Genes: trmB (CRM92_05630, A0A2A8D736)
  guanosine(46) in tRNA + S-adenosyl-L-methionine = N(7)-methylguanosine(46) in tRNA + S-adenosyl-L-homocysteine [RHEA:42708]
